Pathway: Pentose and glucuronate interconversions - Terrisporobacter mayombei
KEGG pathway tmy00040
Organism: Terrisporobacter mayombei (Prokaryotes > Bacteria > Clostridia > Terrisporobacter)
Projected from a reference pathway through KEGG orthologs, so not all of it need apply to this organism.
Class: Metabolism > Carbohydrate metabolism

Reactions:
Xylitol <=> D-Xylulose. Xylitol + NAD+ <=> D-Xylulose + NADH + H+ (R01896, EC 1.1.1.14). Catalysed by L-iditol 2-dehydrogenase: gatD (TEMA_21300).
D-Xylulose <=> D-Xylulose 5-phosphate. ATP + D-Xylulose <=> ADP + D-Xylulose 5-phosphate (R01639, EC 2.7.1.17). Catalysed by xylulokinase: xylB (TEMA_23140).
D-Glucose 1-phosphate => UDP-glucose. UTP + D-Glucose 1-phosphate <=> Diphosphate + UDP-glucose (R00289, EC 2.7.7.9). Catalysed by UTP--glucose-1-phosphate uridylyltransferase: gtaB_1 (TEMA_31790), gtaB_2 (TEMA_39730).
D-Xylose <=> D-Xylulose (R01432, EC 5.3.1.5). Catalysed by xylose isomerase: xylA_1 (TEMA_23150), xylA_2 (TEMA_36010).
D-Ribulose 5-phosphate <=> D-Xylulose 5-phosphate (R01529, EC 5.1.3.1). Catalysed by ribulose-phosphate 3-epimerase: rpe (TEMA_19110).
